Pathway: Inositol phosphate metabolism - Dyadobacter fanqingshengii
KEGG pathway dfq00562
Organism: Dyadobacter fanqingshengii (Prokaryotes > Bacteria > Bacteroidota > Dyadobacter)
Genes are placed on KEGG's reference pathway by orthology. The organism may not use every step.
Class: Metabolism > Carbohydrate metabolism

[Reactions]
  1D-myo-Inositol 3-phosphate => myo-Inositol. 1D-myo-Inositol 3-phosphate + H2O <=> myo-Inositol + Orthophosphate (R01187, EC 3.1.3.25). Catalysed by myo-inositol-1(or 4)-monophosphatase: NFI81_13410.
  1-Phosphatidyl-D-myo-inositol => Inositol 1-phosphate. 1-Phosphatidyl-D-myo-inositol + H2O <=> Inositol 1-phosphate + 1,2-Diacyl-sn-glycerol (R03332, EC 3.1.4.3). Catalysed by phospholipase C: NFI81_03920, NFI81_07595, NFI81_21945.
  Inositol 1-phosphate => myo-Inositol. Inositol 1-phosphate + H2O <=> myo-Inositol + Orthophosphate (R01185, EC 3.1.3.25). Catalysed by myo-inositol-1(or 4)-monophosphatase: NFI81_13410.
  myo-Inositol <=> 2,4,6/3,5-Pentahydroxycyclohexanone. myo-Inositol + NAD+ <=> 2,4,6/3,5-Pentahydroxycyclohexanone + NADH + H+ (R01183, EC 1.1.1.18). Catalysed by myo-inositol 2-dehydrogenase / D-chiro-inositol 1-dehydrogenase: iolG (NFI81_10815), NFI81_18125.
  2,4,6/3,5-Pentahydroxycyclohexanone <=> 3D-3,5/4-Trihydroxycyclohexane-1,2-dione. 2,4,6/3,5-Pentahydroxycyclohexanone <=> 3D-3,5/4-Trihydroxycyclohexane-1,2-dione + H2O (R02782, EC 4.2.1.44). Catalysed by inosose dehydratase: iolE (NFI81_10835).
  3D-3,5/4-Trihydroxycyclohexane-1,2-dione => 5-Deoxy-D-glucuronate. 3D-3,5/4-Trihydroxycyclohexane-1,2-dione + H2O <=> 5-Deoxy-D-glucuronate (R08603, EC 3.7.1.22). Catalysed by 3D-(3,5/4)-trihydroxycyclohexane-1,2-dione acylhydrolase (decyclizing): iolD (NFI81_10830).
  5-Deoxy-D-glucuronate <=> 2-Deoxy-5-keto-D-gluconic acid (R08503, EC 5.3.1.30). Catalysed by 5-deoxy-glucuronate isomerase: iolB (NFI81_10800).
  2-Deoxy-5-keto-D-gluconic acid => 2-Deoxy-5-keto-D-gluconic acid 6-phosphate. 2-Deoxy-5-keto-D-gluconic acid + ATP <=> 2-Deoxy-5-keto-D-gluconic acid 6-phosphate + ADP (R05661, EC 2.7.1.92). Catalysed by 5-dehydro-2-deoxygluconokinase: iolC (NFI81_10805).
  3-Oxopropanoate => Acetyl-CoA. 3-Oxopropanoate + CoA + NAD+ <=> Acetyl-CoA + CO2 + NADH + H+ (R00705, EC 1.2.1.18, 1.2.1.27). Catalysed by malonate-semialdehyde dehydrogenase (acetylating) / methylmalonate-semialdehyde dehydrogenase: NFI81_10810.
  3-Oxopropanoate => Acetyl-CoA. 3-Oxopropanoate + CoA + NADP+ <=> Acetyl-CoA + CO2 + NADPH + H+ (R00706, EC 1.2.1.18). Catalysed by malonate-semialdehyde dehydrogenase (acetylating) / methylmalonate-semialdehyde dehydrogenase: NFI81_10810.
  Glycerone phosphate => D-Glyceraldehyde 3-phosphate. D-Glyceraldehyde 3-phosphate <=> Glycerone phosphate (R01015, EC 5.3.1.1). Catalysed by triosephosphate isomerase (TIM): tpiA (NFI81_19275).
  myo-Inositol 4-phosphate => myo-Inositol. myo-Inositol 4-phosphate + H2O <=> myo-Inositol + Orthophosphate (R01186, EC 3.1.3.25). Catalysed by myo-inositol-1(or 4)-monophosphatase: NFI81_13410.
  Phytic acid => D-myo-Inositol 1,2,4,5,6-pentakisphosphate. Phytic acid + H2O <=> D-myo-Inositol 1,2,4,5,6-pentakisphosphate + Orthophosphate (R03371, EC 3.1.3.8). Catalysed by 3-phytase: NFI81_04250.
  1D-chiro-Inositol <=> 1-Keto-D-chiro-inositol. 1D-chiro-Inositol + NAD+ <=> 1-Keto-D-chiro-inositol + NADH + H+ (R09951, EC 1.1.1.369). Catalysed by myo-inositol 2-dehydrogenase / D-chiro-inositol 1-dehydrogenase: iolG, NFI81_18125.
  1-Keto-D-chiro-inositol <=> 2,4,6/3,5-Pentahydroxycyclohexanone (R09952, EC 5.3.99.11). Catalysed by 2-keto-myo-inositol isomerase: NFI81_01940.

[Compounds on the reference map, across all species]
Acetyl-CoA; D-Glucose 6-phosphate; Glycerone phosphate; D-Glyceraldehyde 3-phosphate; myo-Inositol; D-Glucuronate; 3-Oxopropanoate; D-Tagaturonate; 1,2-Diacyl-sn-glycerol; 2,4,6/3,5-Pentahydroxycyclohexanone; Inositol 1-phosphate; 1-Phosphatidyl-D-myo-inositol; Phytic acid; 1D-myo-Inositol 1,4-bisphosphate; 1D-myo-Inositol 1,3,4-trisphosphate; D-myo-Inositol 1,4,5-trisphosphate; 1D-myo-Inositol 1,3,4,5-tetrakisphosphate; 1-Phosphatidyl-1D-myo-inositol 4-phosphate; 1D-myo-Inositol 1,3,4,5,6-pentakisphosphate; myo-Inositol 4-phosphate; D-Bornesitol; L-Bornesitol; 1D-myo-Inositol 3-phosphate; D-myo-Inositol 1,3-bisphosphate; D-myo-Inositol 3,4-bisphosphate; 3D-3,5/4-Trihydroxycyclohexane-1,2-dione; 1D-myo-Inositol 1,3,4,6-tetrakisphosphate; 1D-myo-Inositol 3,4,5,6-tetrakisphosphate; 1-Phosphatidyl-1D-myo-inositol 3-phosphate; D-myo-Inositol 1,2,4,5,6-pentakisphosphate; Inositol 1,2,3,5,6-pentakisphosphate; 1-Phosphatidyl-D-myo-inositol 4,5-bisphosphate; Phosphatidylinositol-3,4,5-trisphosphate; scyllo-Inositol; 2-Deoxy-5-keto-D-gluconic acid; 2-Deoxy-5-keto-D-gluconic acid 6-phosphate; 1-Diphosinositol pentakisphosphate; 5-PP-InsP5; 1-Phosphatidyl-1D-myo-inositol 3,4-bisphosphate; 1D-myo-Inositol 1,4,5,6-tetrakisphosphate; 1-Phosphatidyl-1D-myo-inositol 3,5-bisphosphate; 1-Phosphatidyl-1D-myo-inositol 5-phosphate; 5-Deoxy-D-glucuronate; CDP-1L-myo-inositol; Bis(1L-myo-inositol)-3,1'-phosphate 1-phosphate; 1D-chiro-Inositol; 1-Keto-D-chiro-inositol; 1D-myo-Inositol 1,5-bis(diphosphate) 2,3,4,6-tetrakisphosphate; 3-Dehydro-scyllo-inosose; 5-Dehydro-L-gluconate

[Related pathways]
  Glycolysis / Gluconeogenesis; Citrate cycle (TCA cycle); Pentose and glucuronate interconversions; Glycerophospholipid metabolism
